EMBL GEMs Streptomyces aurantiacus NRRL ISP 5412: Membrane Lipid Metabolism
Organism: Streptomyces aurantiacus NRRL ISP 5412
51 reactions and 38 genes.
The model file names no subsystems; reactions are grouped by the subsystem or pathway that their identifiers have in BiGG, VMH, KEGG or MetaCyc, so a group may be only a fragment of its pathway.

reaction | equation | compartment | EC | gene rule | PMID
Acyl-CoA dehydrogenase (butanoyl-CoA) | Butanoyl-CoA + FAD <=> Crotonoyl-CoA + FADH2 | cytosol | 1.3.99.3 | WP_055508085.1 or WP_055508197.1 or WP_055508253.1 or WP_055514711.1 or WP_055515150.1 or WP_055516325.1 or WP_055517154.1 or WP_055517333.1 | -
3-hydroxyacyl-CoA dehydratase (3-hydroxybutanoyl-CoA) | (S)-3-Hydroxybutanoyl-CoA <=> Crotonoyl-CoA + H2O | cytosol | 4.2.1.55 | WP_055507522.1 or WP_055508827.1 or WP_055512893.1 or WP_055514160.1 or WP_055515388.1 or WP_055516049.1 or WP_055518416.1 or WP_055520425.1 | -
Acyl-CoA dehydrogenase (hexanoyl-CoA) | FAD + Hexanoyl-CoA (n-C6:0CoA) <=> FADH2 + Trans-Hex-2-enoyl-CoA | cytosol | 1.3.99.3 | WP_055508085.1 or WP_055508197.1 or WP_055508253.1 or WP_055514711.1 or WP_055515150.1 or WP_055516325.1 or WP_055517154.1 or WP_055517333.1 | -
3-hydroxyacyl-CoA dehydratase (3-hydroxyhexanoyl-CoA) | (S)-3-Hydroxyhexanoyl-CoA <=> H2O + Trans-Hex-2-enoyl-CoA | cytosol | 4.2.1.74 | WP_055507522.1 or WP_055508827.1 or WP_055509538.1 or WP_055512893.1 or WP_055514160.1 or WP_055515388.1 or WP_055516049.1 or WP_055518416.1 or WP_055520425.1 | -
Acyl-CoA dehydrogenase (octanoyl-CoA) | FAD + Octanoyl-CoA (n-C8:0CoA) <=> FADH2 + Trans-Oct-2-enoyl-CoA | cytosol | 1.3.99.3 | WP_055508085.1 or WP_055508197.1 or WP_055508253.1 or WP_055515150.1 or WP_055516325.1 or WP_055517154.1 or WP_055517333.1 | -
3-hydroxyacyl-CoA dehydratase (3-hydroxyoctanoyl-CoA) | (S)-3-Hydroxyoctanoyl-CoA <=> H2O + Trans-Oct-2-enoyl-CoA | cytosol | 4.2.1.74 | WP_055507522.1 or WP_055508827.1 or WP_055509538.1 or WP_055512893.1 or WP_055514160.1 or WP_055515388.1 or WP_055516049.1 or WP_055518416.1 or WP_055520425.1 | -
Acyl-CoA dehydrogenase (dodecanoyl-CoA) | Dodecanoyl-CoA (n-C12:0CoA) + FAD => Trans-Dodec-2-enoyl-CoA + FADH2 | cytosol | 1.3.99.3 | WP_055508085.1 or WP_055508197.1 or WP_055508253.1 or WP_055515150.1 or WP_055516325.1 or WP_055517154.1 or WP_055517333.1 | -
3-hydroxyacyl-CoA dehydratase (3-hydroxydodecanoyl-CoA) | (S)-3-Hydroxydodecanoyl-CoA <=> Trans-Dodec-2-enoyl-CoA + H2O | cytosol | 4.2.1.74 | WP_055507522.1 or WP_055508827.1 or WP_055512893.1 or WP_055514160.1 or WP_055515388.1 or WP_055516049.1 or WP_055520425.1 | -
Acyl-CoA dehydrogenase (tetradecanoyl-CoA) | FAD + Tetradecanoyl-CoA (n-C14:0CoA) <=> FADH2 + Trans-Tetradec-2-enoyl-CoA | cytosol | 1.3.99.3 | WP_055508085.1 or WP_055508197.1 or WP_055508253.1 or WP_055515150.1 or WP_055516325.1 or WP_055517154.1 or WP_055517333.1 | -
3-cis-2-trans-enoyl-CoA isomerase | Tetradecenoyl-CoA (n-C14:1CoA) <=> Trans-Tetradec-2-enoyl-CoA | cytosol | 5.3.3.8 | WP_055507522.1 or WP_055508827.1 or WP_055512893.1 or WP_055515388.1 or WP_055516049.1 or WP_055520425.1 | -
3-hydroxyacyl-CoA dehydratase (3-hydroxytetradecanoyl-CoA) | (S)-3-Hydroxytetradecanoyl-CoA <=> H2O + Trans-Tetradec-2-enoyl-CoA | cytosol | 4.2.1.74 | WP_055507522.1 or WP_055508827.1 or WP_055509538.1 or WP_055512893.1 or WP_055514160.1 or WP_055515388.1 or WP_055516049.1 or WP_055518416.1 or WP_055520425.1 | -
Acyl-CoA dehydrogenase (octadecanoyl-CoA) | FAD + Stearoyl-CoA (n-C18:0CoA) <=> FADH2 + Trans-Octadec-2-enoyl-CoA | cytosol | - | WP_055508085.1 or WP_055508197.1 or WP_055508253.1 or WP_055515150.1 or WP_055516325.1 or WP_055517154.1 or WP_055517333.1 | -
3-cis-2-trans-enoyl-CoA isomerase | Octadecenoyl-CoA (n-C18:1CoA) <=> Trans-Octadec-2-enoyl-CoA | cytosol | 5.3.3.8 | WP_055507522.1 or WP_055508827.1 or WP_055512893.1 or WP_055515388.1 or WP_055516049.1 or WP_055520425.1 | -
3-hydroxyacyl-CoA dehydratase (3-hydroxyoctadecanoyl-CoA) | (S)-3-Hydroxyoctadecanoyl-CoA <=> H2O + Trans-Octadec-2-enoyl-CoA | cytosol | 4.2.1.134 | WP_055507522.1 or WP_055508827.1 or WP_055512893.1 or WP_055514160.1 or WP_055515388.1 or WP_055516049.1 or WP_055520425.1 | -
3-cis-2-trans-enoyl-CoA isomerase | Hexadecenoyl-CoA (n-C16:1CoA) <=> Trans-Hexadec-2-enoyl-CoA | cytosol | 5.3.3.8 | WP_055507522.1 or WP_055508827.1 or WP_055512893.1 or WP_055515388.1 or WP_055516049.1 or WP_055520425.1 | -
Acyl-CoA dehydrogenase (hexadecanoyl-CoA) | FAD + Palmitoyl-CoA (n-C16:0CoA) <=> FADH2 + Trans-Hexadec-2-enoyl-CoA | cytosol | 1.3.99.3 | WP_055508085.1 or WP_055508197.1 or WP_055508253.1 or WP_055515150.1 or WP_055516325.1 or WP_055517154.1 or WP_055517333.1 | -
3-hydroxyacyl-CoA dehydratase (3-hydroxyhexadecanoyl-CoA) | (S)-3-Hydroxyhexadecanoyl-CoA <=> H2O + Trans-Hexadec-2-enoyl-CoA | cytosol | 4.2.1.74 | WP_055507522.1 or WP_055508827.1 or WP_055509538.1 or WP_055512893.1 or WP_055514160.1 or WP_055515388.1 or WP_055516049.1 or WP_055518416.1 or WP_055520425.1 | -
Acetyl-CoA C-acetyltransferase | 2 Acetyl-CoA <=> Acetoacetyl-CoA + CoA | cytosol | 2.3.1.9 | WP_055512632.1 or WP_055513744.1 or WP_055514162.1 or WP_055517590.1 or WP_055517860.1 or WP_055520321.1 | -
3-hydroxyacyl-CoA dehydrogenase (acetoacetyl-CoA) | Acetoacetyl-CoA + H+ + NADH <=> (S)-3-Hydroxybutanoyl-CoA + NAD+ | cytosol | 1.1.1.35 | WP_055514160.1 or WP_055514410.1 | -
3-hydroxyacyl-CoA dehydrogenase (acetoacetyl-CoA) | (S)-3-Hydroxybutanoyl-CoA + NAD+ => Acetoacetyl-CoA + H+ + NADH | cytosol | 1.1.1.35 | WP_055514160.1 | -
3-ketoacyl-CoA thiolase | Acetoacetyl-CoA + CoA => 2 Acetyl-CoA | cytosol | 2.3.1.9 | WP_055514162.1 or WP_055517590.1 | -
Acetyl-CoA C-acyltransferase (butanoyl-CoA) (r) | Acetyl-CoA + Butanoyl-CoA <=> 3-Oxohexanoyl-CoA + CoA | cytosol | 2.3.1.9 | WP_055513744.1 or WP_055514162.1 or WP_055517031.1 or WP_055517590.1 | -
3-hydroxyacyl-CoA dehydrogenase (3-oxohexanoyl-CoA) | 3-Oxohexanoyl-CoA + H+ + NADH <=> (S)-3-Hydroxyhexanoyl-CoA + NAD+ | cytosol | 1.1.1.35 | WP_055514160.1 or WP_055514410.1 | -
3-hydroxyacyl-CoA dehydrogenase (3-oxohexanoyl-CoA) | (S)-3-Hydroxyhexanoyl-CoA + NAD+ => 3-Oxohexanoyl-CoA + H+ + NADH | cytosol | 1.1.1.35 | WP_055514160.1 | -
Acetyl-CoA C-acyltransferase (hexanoyl-CoA) (r) | Acetyl-CoA + Hexanoyl-CoA (n-C6:0CoA) <=> 3-Oxooctanoyl-CoA + CoA | cytosol | 2.3.1.9 | WP_055513744.1 or WP_055514162.1 or WP_055517031.1 or WP_055517590.1 | -
3-hydroxyacyl-CoA dehydrogenase (3-oxooctanoyl-CoA) | 3-Oxooctanoyl-CoA + H+ + NADH <=> (S)-3-Hydroxyoctanoyl-CoA + NAD+ | cytosol | 1.1.1.35 | WP_055514160.1 or WP_055514410.1 | -
3-hydroxyacyl-CoA dehydrogenase (3-oxooctanoyl-CoA) | (S)-3-Hydroxyoctanoyl-CoA + NAD+ => 3-Oxooctanoyl-CoA + H+ + NADH | cytosol | 1.1.1.35 | WP_055514160.1 | -
Acetyl-CoA C-acyltransferase (octanoyl-CoA) (r) | Acetyl-CoA + Octanoyl-CoA (n-C8:0CoA) <=> 3-Oxodecanoyl-CoA + CoA | cytosol | 2.3.1.9 | WP_055513744.1 or WP_055514162.1 or WP_055517031.1 or WP_055517590.1 | -
3-hydroxyacyl-CoA dehydrogenase (3-oxodecanoyl-CoA) | 3-Oxodecanoyl-CoA + H+ + NADH <=> (S)-3-Hydroxydecanoyl-CoA + NAD+ | cytosol | 1.1.1.35 | WP_055514160.1 or WP_055514410.1 | -
3-hydroxyacyl-CoA dehydratase (3-hydroxydecanoyl-CoA) | (S)-3-Hydroxydecanoyl-CoA <=> Trans-Dec-2-enoyl-CoA + H2O | cytosol | 4.2.1.74 | WP_055507522.1 or WP_055508827.1 or WP_055509538.1 or WP_055512893.1 or WP_055514160.1 or WP_055515388.1 or WP_055516049.1 or WP_055518416.1 or WP_055520425.1 | -
Acyl-CoA dehydrogenase (decanoyl-CoA) | Decanoyl-CoA (n-C10:0CoA) + FAD <=> Trans-Dec-2-enoyl-CoA + FADH2 | cytosol | 1.3.99.3 | WP_055508085.1 or WP_055508197.1 or WP_055508253.1 or WP_055515150.1 or WP_055516325.1 or WP_055517154.1 or WP_055517333.1 | -
3-hydroxyacyl-CoA dehydrogenase (3-oxodecanoyl-CoA) | (S)-3-Hydroxydecanoyl-CoA + NAD+ => 3-Oxodecanoyl-CoA + H+ + NADH | cytosol | 1.1.1.35 | WP_055514160.1 | -
Acetyl-CoA C-acyltransferase (dodecanoyl-CoA) (r) | Acetyl-CoA + Dodecanoyl-CoA (n-C12:0CoA) <=> 3-Oxotetradecanoyl-CoA + CoA | cytosol | 2.3.1.9 | WP_055513744.1 or WP_055514162.1 or WP_055517590.1 | -
3-hydroxyacyl-CoA dehydrogenase (3-oxotetradecanoyl-CoA) | 3-Oxotetradecanoyl-CoA + H+ + NADH <=> (S)-3-Hydroxytetradecanoyl-CoA + NAD+ | cytosol | 1.1.1.35 | WP_055514160.1 or WP_055514410.1 | -
3-hydroxyacyl-CoA dehydrogenase (3-oxotetradecanoyl-CoA) | (S)-3-Hydroxytetradecanoyl-CoA + NAD+ => 3-Oxotetradecanoyl-CoA + H+ + NADH | cytosol | 1.1.1.35 | WP_055514160.1 | -
Acetyl-CoA C-acyltransferase (tetradecanoyl-CoA) (r) | Acetyl-CoA + Tetradecanoyl-CoA (n-C14:0CoA) <=> 3-Oxohexadecanoyl-CoA + CoA | cytosol | 2.3.1.9 | WP_055513744.1 or WP_055514162.1 or WP_055517031.1 or WP_055517590.1 | -
3-hydroxyacyl-CoA dehydrogenase (3-oxohexadecanoyl-CoA) | 3-Oxohexadecanoyl-CoA + H+ + NADH <=> (S)-3-Hydroxyhexadecanoyl-CoA + NAD+ | cytosol | 1.1.1.35 | WP_055514160.1 or WP_055514410.1 | -
3-hydroxyacyl-CoA dehydrogenase (3-oxohexadecanoyl-CoA) | (S)-3-Hydroxyhexadecanoyl-CoA + NAD+ => 3-Oxohexadecanoyl-CoA + H+ + NADH | cytosol | 1.1.1.35 | WP_055514160.1 | -
Acetyl-CoA acyltransferase (hexadecanoyl-CoA), (r) | 3-Oxooctadecanoyl-CoA + CoA <=> Acetyl-CoA + Palmitoyl-CoA (n-C16:0CoA) | cytosol | - | WP_055513744.1 or WP_055514162.1 or WP_055517590.1 | -
Acetyl-CoA carboxylase | Acetyl-CoA + ATP + Bicarbonate => ADP + H+ + Malonyl-CoA + Phosphate | cytosol | 6.4.1.2 | WP_055508729.1 and WP_055518419.1 | -
Malonyl-CoA-ACP transacylase | Acyl carrier protein + Malonyl-CoA <=> CoA + Malonyl-[acyl-carrier protein] | cytosol | 2.3.1.86 | WP_055507469.1 or WP_055507828.1 | -
Beta-ketoacyl-ACP synthase | Acetyl-ACP + H+ + Malonyl-[acyl-carrier protein] => Acyl carrier protein + Acetoacetyl-ACP + CO2 | cytosol | 2.3.1.86 | WP_055507463.1 or WP_055507546.1 or WP_055509388.1 or WP_055515514.1 | -
Acetyl-CoA ACP transacylase | Acyl carrier protein + Acetyl-CoA <=> Acetyl-ACP + CoA | cytosol | 2.3.1.86 | WP_055507546.1 or WP_055509388.1 or WP_055519461.1 or (WP_055507465.1 and WP_055511576.1) | -
Beta-ketoacyl-ACP synthase (2) | Acetyl-CoA + H+ + Malonyl-[acyl-carrier protein] => Acetoacetyl-ACP + CO2 + CoA | cytosol | 2.3.1.180 | WP_055507534.1 or WP_055507546.1 or WP_055509388.1 or WP_055511576.1 or WP_055519461.1 | -
3-hydroxy-myristoyl-ACP synthesis | Dodecanoyl-ACP (n-C12:0ACP) + 2 H+ + Malonyl-[acyl-carrier protein] + NADPH => (R)-3-Hydroxytetradecanoyl-[acyl-carrier protein] + Acyl carrier protein + CO2 + NADP+ | cytosol | - | WP_055507463.1 and WP_055507961.1 | -
Malonyl-ACP decarboxylase | H+ + Malonyl-[acyl-carrier protein] => Acetyl-ACP + CO2 | cytosol | 4.1.1.87 | WP_055507546.1 or WP_055509388.1 | -
Acetyl-CoA C-acyltransferase (decanoyl-CoA) (r) | 3-Oxododecanoyl-CoA + CoA => Acetyl-CoA + Decanoyl-CoA (n-C10:0CoA) | cytosol | 2.3.1.9 | WP_055513744.1 or WP_055514162.1 or WP_055517590.1 | -
3-hydroxyacyl-CoA dehydrogenase (3-oxododecanoyl-CoA) | 3-Oxododecanoyl-CoA + H+ + NADH <=> (S)-3-Hydroxydodecanoyl-CoA + NAD+ | cytosol | 1.1.1.35 | WP_055514160.1 or WP_055514410.1 | -
3-hydroxyacyl-CoA dehydrogenase (3-oxododecanoyl-CoA) | (S)-3-Hydroxydodecanoyl-CoA + NAD+ => 3-Oxododecanoyl-CoA + H+ + NADH | cytosol | 1.1.1.35 | WP_055514160.1 | -
3-hydroxyacyl-CoA dehydrogenase (3-oxooctadecanoyl-CoA), peroxisomal | 3-Oxooctadecanoyl-CoA + H+ + NADH <=> (S)-3-Hydroxyoctadecanoyl-CoA + NAD+ | cytosol | 1.1.1.35 | WP_055514160.1 or WP_055514410.1 | -
3-hydroxyacyl-CoA dehydrogenase (3-oxooctadecanoyl-CoA) | (S)-3-Hydroxyoctadecanoyl-CoA + NAD+ => 3-Oxooctadecanoyl-CoA + H+ + NADH | cytosol | 1.1.1.35 | WP_055514160.1 | -